DNA replication in Pseudomonas baltica

Class: Genetic information processing. Proteins placed by automatic annotation (unreviewed entries).

Member: ribonucleoside-diphosphate reductase (EC 1.17.4.1). Genes: H7993_07715 (A0A7X1KT03), H7993_09455 (A0A7X1KTP4)
  a 2'-deoxyribonucleoside 5'-diphosphate + [thioredoxin]-disulfide + H2O = a ribonucleoside 5'-diphosphate + [thioredoxin]-dithiol [RHEA:23252]
